Cell division > meiotic recombination > meiotic initiation > chromosome axis protein (ASY3)
Oryza sativa Japonica Group, MapMan bin assignment (MapMan store resource 541)

Identifier: 13.3.1.5
Parent bin: Cell division > meiotic recombination > meiotic initiation

Genes assigned to this bin (1):
- LOC4348581 (meiosis-specific protein PAIR3-like)
